A KEGG organism pathway
Organism: Oryzias latipes (Japanese medaka) (Eukaryotes > Animals > Fishes > other Teleostei)
The steps and any description are KEGG's general ones. This genome's genes are matched to them by orthology.

Genes
- pop1 (101164338): ribonuclease P/MRP protein subunit POP1 [K01164; EC 3.1.26.5]
- 111948086: small subunit 18S ribosomal RNA [K01979]
- 111947189: large subunit 5S ribosomal RNA [K01981]
- 101156432: casein kinase II subunit alpha [K03097; EC 2.7.11.1]
- 101163644: casein kinase II subunit alpha' isoform X2 [K03097; EC 2.7.11.1]
- csnk2a2b (101171988): casein kinase II subunit alpha' [K03097; EC 2.7.11.1]
- csnk2b (101155859): casein kinase II subunit beta [K03115]
- 101175345: casein kinase II subunit beta isoform X1 [K03115]
- eif6 (101161794): translation initiation factor 6 [K03264]
- pop5 (101166229): ribonuclease P/MRP protein subunit POP5 [K03537; EC 3.1.26.5]
- pop4 (101166439): ribonuclease P protein subunit POP4 [K03538; EC 3.1.26.5]
- rpp30 (101162511): ribonuclease P/MRP protein subunit RPP1 [K03539; EC 3.1.26.5]
- drosha (101175032): ribonuclease 3 [K03685; EC 3.1.26.3]
- gtpbp4 (101156680): nucleolar GTP-binding protein [K06943]
- riok1 (101163606): serine/threonine-protein kinase RIO1 [K07178; EC 2.7.11.1]
- riok2 (101175658): serine/threonine-protein kinase RIO2 [K07179; EC 2.7.11.1]
- nmd3 (101173879): 60S ribosomal export protein NMD3 [K07562]
- ran (101156259): GTP-binding nuclear protein Ran [K07936]
- rcl1 (101160824): RNA 3'-terminal phosphate cyclase-like protein [K11108]
- gar1 (101172885): H/ACA ribonucleoprotein complex subunit 1 [K11128]
- nhp2 (101168479): H/ACA ribonucleoprotein complex subunit 2 [K11129]
- dkc1 (101159315): H/ACA ribonucleoprotein complex subunit 4 [K11131; EC 5.4.99.-]
- nob1 (101163880): RNA-binding protein NOB1 [K11883]
- xrn1 (101169885): 5'-3' exoribonuclease 1 isoform X1 [K12618; EC 3.1.13.-]
- xrn2 (101163131): 5'-3' exoribonuclease 2 [K12619; EC 3.1.13.-]
- snu13b (101175271): U4/U6 small nuclear ribonucleoprotein SNU13 [K12845]
- rexo2 (101174612): oligoribonuclease, mitochondrial [K13288; EC 3.1.-.-]
- nxf1a (101172252): nuclear RNA export factor 1 isoform X1 [K14284]
- nxt2 (101172743): NTF2-related export protein 2 [K14285]
- xpo1b (101170539): exportin-1 isoform X1 [K14290]
- xpo1a (101175126): exportin-1 [K14290]
- nat10 (101169447): N-acetyltransferase 10 [K14521; EC 2.3.1.-]
- rpp38 (101171192): ribonucleases P/MRP protein subunit RPP38 [K14523; EC 3.1.26.5]
- pop7 (101161272): ribonuclease P/MRP protein subunit RPP20 [K14527; EC 3.1.26.5]
- rpp40 (101163848): ribonucleases P/MRP protein subunit RPP40 [K14530; EC 3.1.26.5]
- efl1 (101162338): ribosome assembly protein 1 [K14536; EC 3.6.5.-]
- gnl2 (101173497): nuclear GTP-binding protein [K14537]
- gnl3l (101166045): guanine nucleotide-binding protein-like 3-like protein [K14538]
- lsg1 (101163071): large subunit GTPase 1 [K14539; EC 3.6.1.-]
- nol6 (101162846): U3 small nucleolar RNA-associated protein 22 [K14544]
- rrp7a (101157059): ribosomal RNA-processing protein 7 [K14545]
- wdr43 (101164689): U3 small nucleolar RNA-associated protein 5 [K14546]
- utp4 (101165728): U3 small nucleolar RNA-associated protein 4 [K14548]
- utp15 (101168871): U3 small nucleolar RNA-associated protein 15 [K14549]
- heatr1 (101161274): U3 small nucleolar RNA-associated protein 10 [K14550]
- wdr75 (101161765): NET1-associated nuclear protein 1 (U3 small nucleolar RNA-associated protein 17) [K14552]
- utp18 (101174646): U3 small nucleolar RNA-associated protein 18 [K14553]
- wdr36 (101173836): U3 small nucleolar RNA-associated protein 21 [K14554]
- tbl3 (101162369): U3 small nucleolar RNA-associated protein 13 [K14555]
- wdr3 (101159474): U3 small nucleolar RNA-associated protein 12 [K14556]
- utp6 (101158579): U3 small nucleolar RNA-associated protein 6 [K14557]
- pwp2h (101167684): periodic tryptophan protein 2 [K14558]
- mphosph10 (101169524): U3 small nucleolar ribonucleoprotein protein MPP10 [K14559]
- imp3 (101155298): U3 small nucleolar ribonucleoprotein protein IMP3 [K14560]
- imp4 (101167876): U3 small nucleolar ribonucleoprotein protein IMP4 [K14561]
- fbl (101169139): rRNA 2'-O-methyltransferase fibrillarin [K14563; EC 2.1.1.-]
- nop56 (101168944): nucleolar protein 56 [K14564]
- nop58 (101168351): nucleolar protein 58 [K14565]
- fcf1 (101166917): U3 small nucleolar RNA-associated protein 24 [K14566]
- emg1 (101172018): rRNA small subunit pseudouridine methyltransferase Nep1 [K14568; EC 2.1.1.260]
- bms1 (101157817): ribosome biogenesis protein BMS1 [K14569]
- rexo5 (101155009): RNA exonuclease [K14570; EC 3.1.-.-]
- rexo1 (101169926): RNA exonuclease [K14570; EC 3.1.-.-]
- zgc:152968 (101172662): RNA exonuclease [K14570; EC 3.1.-.-]
- nvl (101154831): ribosome biogenesis ATPase [K14571]
- mdn1 (101161112): midasin [K14572]
- rbm28 (101167786): nucleolar protein 4 [K14573]
- sbds (101161663): ribosome maturation protein SDO1 [K14574]
- ak6 (101175487): adenylate kinase isoenzyme 6 [K18532; EC 2.7.4.3]

This pathway is Ribosome biogenesis in eukaryotes - Oryzias latipes (Japanese medaka).
KEGG pathway ola03008
Class: Genetic Information Processing > Translation
